GMP biosynthesis via salvage pathway in Loktanella fryxellensis

Class: Purine metabolism. Proteins placed by automatic annotation (unreviewed entries).

Sub-pathway: GMP from guanine
Step 1 of 1: hypoxanthine phosphoribosyltransferase (EC 2.4.2.8); xanthine phosphoribosyltransferase (EC 2.4.2.22). Genes: gpt (SAMN04488003_101206, A0A1H7YJN8)
  IMP + diphosphate = hypoxanthine + 5-phospho-alpha-D-ribose 1-diphosphate [RHEA:17973]
  GMP + diphosphate = guanine + 5-phospho-alpha-D-ribose 1-diphosphate [RHEA:25424]
  XMP + diphosphate = xanthine + 5-phospho-alpha-D-ribose 1-diphosphate [RHEA:10800]
